A KEGG organism pathway
Organism: Desulfovibrio piger (Prokaryotes > Bacteria > Thermodesulfobacteriota > Desulfovibrio)
The steps and any description are KEGG's general ones. This genome's genes are matched to them by orthology.
Only part of this genome's gene assignments is listed here.

Reactions:
  4-Phospho-L-aspartate => L-Aspartate 4-semialdehyde. L-Aspartate 4-semialdehyde + Orthophosphate + NADP+ <=> 4-Phospho-L-aspartate + NADPH + H+ (R02291, EC 1.2.1.11). Catalysed by aspartate-semialdehyde dehydrogenase: DESPIGER_2014.
  O-Acetyl-L-serine + Hydrogen sulfide => L-Cysteine. O-Acetyl-L-serine + Hydrogen sulfide <=> L-Cysteine + Acetate (R00897, EC 2.5.1.47). Catalysed by cysteine synthase: DESPIGER_1687.
  2-Oxobutanoate <=> (S)-2-Aminobutanoate. (S)-2-Aminobutanoate + 2-Oxoglutarate <=> 2-Oxobutanoate + L-Glutamate (R10991, EC 2.6.1.42). Catalysed by branched-chain amino acid aminotransferase: DESPIGER_2015.
  L-Serine => Dehydroalanine. L-Serine <=> Dehydroalanine + H2O (R00590, EC 4.3.1.17). Catalysed by L-serine dehydratase: DESPIGER_1649.
  O-Phospho-L-serine => L-Cysteine. O-Phospho-L-serine + Hydrogen sulfide <=> L-Cysteine + Orthophosphate (R07274, EC 2.5.1.47). Catalysed by cysteine synthase: DESPIGER_1687.

This pathway is Cysteine and methionine metabolism - Desulfovibrio piger.
KEGG pathway dpg00270
Class: Metabolism > Amino acid metabolism

Cysteine and methionine are sulfur-containing amino acids. Cysteine is synthesized from serine through different pathways in different organism groups. In bacteria and plants, cysteine is converted from serine (via acetylserine) by transfer of hydrogen sulfide. In animals, methionine-derived homocysteine is used as sulfur source and its condensation product with serine (cystathionine) is converted to cysteine. Cysteine is metabolized to pyruvate in multiple routes. Methionine is an essential amino acid, which animals cannot synthesize. In bacteria and plants, methionine is synthesized from aspartate. S-Adenosylmethionine (SAM), synthesized from methionine and ATP, is a methyl group donor in many important transfer reactions including DNA methylation for regulation of gene expression. SAM may also be used to regenerate methionine in the methionine salvage pathway.

Modules complete in this genome:
  Cysteine biosynthesis, serine => cysteine (M00021)
